Cell cycle organisation > mitosis and meiosis > metaphase to anaphase transition > Anaphase-Promoting Complex/Cyclosome (APC/C)-dependent ubiquitination > APC/C E3 ubiquitin protein ligase complex > arc lamp subcomplex > component APC7
Durio zibethinus, MapMan bin assignment (PLAZA 5.0)

Identifier: 13.3.3.1.1.2.3
Parent bin: Cell cycle organisation > mitosis and meiosis > metaphase to anaphase transition > Anaphase-Promoting Complex/Cyclosome (APC/C)-dependent ubiquitination > APC/C E3 ubiquitin protein ligase complex > arc lamp subcomplex

Genes assigned to this bin (1):
- Duzib151G0664
